A KEGG organism pathway
Organism: Flavobacterium flavipigmentatum (Prokaryotes > Bacteria > Bacteroidota > Flavobacterium)
Projected from a reference pathway through KEGG orthologs, so not all of it need apply to this organism.

## Genes
- eno (LNP22_02115): (GenBank) phosphopyruvate hydratase [K01689; EC 4.2.1.11]
- LNP22_07055: polyribonucleotide nucleotidyltransferase [K00962; EC 2.7.7.8]
- LNP22_11415: DEAD/DEAH box helicase [K11927; EC 5.6.2.7]
- LNP22_16335: DEAD/DEAH box helicase [K11927; EC 5.6.2.7]
- rnr (LNP22_05170): (GenBank) ribonuclease R [K12573; EC 3.1.13.1]
- LNP22_11220: DEAD/DEAH box helicase [K05592; EC 5.6.2.7]
- LNP22_01205: RecQ family ATP-dependent DNA helicase [K03654; EC 5.6.2.4]
- recQ (LNP22_01725): (GenBank) DNA helicase RecQ [K03654; EC 5.6.2.4]
- recQ (LNP22_14275): (GenBank) DNA helicase RecQ [K03654; EC 5.6.2.4]
- rho (LNP22_16855): (GenBank) transcription termination factor Rho [K03628]
- rny (LNP22_00710): (GenBank) ribonuclease Y [K18682; EC 3.1.-.-]
- pfkA (LNP22_16425): (GenBank) 6-phosphofructokinase [K00850; EC 2.7.1.11]
- dnaK (LNP22_15445): (GenBank) molecular chaperone DnaK [K04043]
- groL (LNP22_08950): (GenBank) chaperonin GroEL [K04077; EC 5.6.1.7]
- ppk1 (LNP22_16190): (GenBank) polyphosphate kinase 1 [K00937; EC 2.7.4.1]
- LNP22_15520

The pathway described above: RNA degradation - Flavobacterium flavipigmentatum
KEGG pathway ffv03018
Class: Genetic Information Processing > Folding, sorting and degradation
